Protoheme biosynthesis in Paenibacillus anaericanus

Class: Porphyrin-containing compound metabolism. Proteins placed by automatic annotation (unreviewed entries).

Member: coproporphyrinogen III oxidase (coproporphyrin-forming) (EC 1.3.3.15). Genes: hemY (EJP82_26540, A0A3S1DDN1)
  coproporphyrinogen III + 3 O2 = coproporphyrin III + 3 H2O2 [RHEA:43436]
Member: coproporphyrin ferrochelatase (EC 4.99.1.9). Genes: cpfC (EJP82_26545, A0A3S1DI94), cpfC (EJP82_24280, A0A433XZL1)
  Fe-coproporphyrin III + 2 H(+) = coproporphyrin III + Fe(2+) [RHEA:49572]
